Target: SLC15A4
Organism: Homo sapiens
Evidence: text mining, prediction, high-throughput screens or automatic expansion of pathway diagrams; not curated as such by hand
Identifier: Q8N697
Protein name: Solute carrier family 15 member 4

Text-mined or predicted regulation:
- Transcription factors without a cited paper, each regulates transcription of SLC15A4: ATF2, BATF, BCL11A, BCL6, BHLHE40, CLOCK, CREM, IRF4, KLF5, MEF2B, NFATC1, PAX5, POU2F2, RBPJ, SPIB, TBX21, TCF3, ZEB1, ZNF207 [ReMap, DoRothEA confidence D]; BRCA1, TCF12 [ENCODE-proximal]; CEBPA, CTCF, E2F4, ETS1, FOS, FOXA1, FOXP1, GATA2, MITF, PRDM14, TFAP2C, TP53 [PAZAR, DoRothEA confidence D]; EBF1 [ENCODE-proximal, ReMap, DoRothEA confidence D]; ZBTB33 [ENCODE-proximal, HOCOMOCO, JASPAR, ReMap, DoRothEA confidence C]